A KEGG organism pathway
Organism: Candidatus Peribacter riflensis (Prokaryotes > Bacteria > Bacteria incertae sedis > Peribacter)
Genes are placed on KEGG's reference pathway by orthology. The organism may not use every step.
Only part of this genome's gene assignments is listed here.

## Reactions
- di-trans,poly-cis-Undecaprenyl diphosphate => di-trans,poly-cis-Undecaprenyl phosphate. di-trans,poly-cis-Undecaprenyl diphosphate + H2O <=> di-trans,poly-cis-Undecaprenyl phosphate + Orthophosphate (R05627, EC 3.6.1.27). Catalysed by undecaprenyl-diphosphatase: PeribacterA2_1079.
- UDP-N-acetyl-D-glucosamine + di-trans,poly-cis-Undecaprenyl phosphate => N-Acetyl-alpha-D-glucosaminyl-diphospho-ditrans,octacis-undecaprenol. UDP-N-acetyl-D-glucosamine + di-trans,poly-cis-Undecaprenyl phosphate <=> N-Acetyl-alpha-D-glucosaminyl-diphospho-ditrans,octacis-undecaprenol + UMP (R12859, EC 2.7.8.33). Catalysed by UDP-GlcNAc:undecaprenyl-phosphate/decaprenyl-phosphate GlcNAc-1-phosphate transferase: PeribacterA2_0473.
- N-Acetyl-alpha-D-glucosaminyl-diphospho-ditrans,octacis-undecaprenol + UDP-N-acetyl-D-mannosamine => N-Acetyl-beta-D-mannosaminyl-(1->4)-N-acetyl-alpha-D-glucosaminyl-diphospho-ditrans,octacis-undecaprenol. UDP-N-acetyl-D-mannosamine + N-Acetyl-alpha-D-glucosaminyl-diphospho-ditrans,octacis-undecaprenol <=> N-Acetyl-beta-D-mannosaminyl-(1->4)-N-acetyl-alpha-D-glucosaminyl-diphospho-ditrans,octacis-undecaprenol + UDP (R06129, EC 2.4.1.187). Catalysed by N-acetylglucosaminyldiphosphoundecaprenol N-acetyl-beta-D-mannosaminyltransferase: PeribacterA2_0846.

The pathway described above: Teichoic acid biosynthesis - Candidatus Peribacter riflensis
KEGG pathway prf00552
Class: Metabolism > Glycan biosynthesis and metabolism

Teichoic acids (TAs) are a class of cell surface glycopolymers found in the cell wall of Gram-positive bacteria. They are anionic polymers consisting of glycerol phosphate (GroP) or ribitol phosphate (RboP) repeat units linked by phosphodiester bonds. There are two types of teichoic acids: wall teichoic acid (WTA), which is attached to peptidoglycan by a disaccharide linkage unit, and lipoteichoic acid (LTA), which is attached to the plasma membrane by the Glc-DAG anchor. The repat units of both WTA and LTA may further be modified by glycosyl residues and/or D-alanine esters, generating structural variations.
